EMBL GEMs Buchnera aphidicola str G002 Myzus persicae: Arginine and proline metabolism
Organism: Buchnera aphidicola str G002 Myzus persicae
21 reactions and 14 genes.
The model file names no subsystems; reactions are grouped by the subsystem or pathway that their identifiers have in BiGG, VMH, KEGG or MetaCyc, so a group may be only a fragment of its pathway.

- N2-Acetyl-L-ornithine + H2O → Acetate + Ornithine in the cytosol. Acetylornithine deacetylase (EC 3.5.1.16), encoded by WP_025368704.1.
- Carbamoyl phosphate + Ornithine ⇌ L-Citrulline + H+ + Phosphate in the cytosol. Ornithine carbamoyltransferase (EC 2.1.3.3), encoded by WP_025368999.1.
- L-Aspartate + ATP + L-Citrulline → AMP + N(omega)-(L-Arginino)succinate + H+ + Diphosphate in the cytosol. Argininosuccinate synthase (EC 6.3.4.5), encoded by WP_025368707.1 or WP_025368708.1.
- N(omega)-(L-Arginino)succinate ⇌ L-Arginine + Fumarate in the cytosol. Argininosuccinate lyase (EC 4.3.2.1), encoded by WP_025368708.1.
- L-Arginine + Succinyl-CoA → Coenzyme A + H+ + N2-Succinyl-L-arginine in the cytosol. Arginine succinyltransferase (EC 2.3.1.109), no gene assigned.
- 2 H+ + 2 H2O + N2-Succinyl-L-arginine → CO2 + 2 Ammonium + N2-Succinyl-L-ornithine in the cytosol. Succinylarginine dihydrolase (EC 3.5.3.23), encoded by WP_025369153.1.
- 2-Oxoglutarate + N2-Succinyl-L-ornithine → L-Glutamate + N2-Succinyl-L-glutamate 5-semialdehyde in the cytosol. Succinylornithine transaminase (EC 2.6.1.81), encoded by WP_025369153.1.
- Acetyl-CoA + L-Glutamate → N-Acetyl-L-glutamate + Coenzyme A + H+ in the cytosol. N-acetylglutamate synthase (EC 2.3.1.1), encoded by WP_025369082.1.
- N-Acetyl-L-glutamate + ATP → N-Acetyl-L-glutamyl 5-phosphate + ADP in the cytosol. Acetylglutamate kinase (EC 2.7.2.8), encoded by WP_079172795.1.
- N-Acetyl-L-glutamate 5-semialdehyde + Nicotinamide adenine dinucleotide phosphate + Phosphate ⇌ N-Acetyl-L-glutamyl 5-phosphate + H+ + Nicotinamide adenine dinucleotide phosphate - reduced in the cytosol. N-acetyl-g-glutamyl-phosphate reductase (EC 1.2.1.38), encoded by WP_025368705.1.
- N2-Acetyl-L-ornithine + 2-Oxoglutarate ⇌ N-Acetyl-L-glutamate 5-semialdehyde + L-Glutamate in the cytosol. Acetylornithine transaminase (EC 2.6.1.11), encoded by WP_025369153.1.
- N-Acetyl-L-glutamate 5-semialdehyde + H2O → Acetate + L-Glutamate 5-semialdehyde in the cytosol. N-acetylornithine deacetylase, encoded by WP_025368704.1.
- L-Glutamate 5-semialdehyde → 1-Pyrroline-5-carboxylate + H+ + H2O in the cytosol. L-glutamate 5-semialdehyde dehydratase (spontaneous), spontaneous (no gene).
- 1-Pyrroline-5-carboxylate + 2 H2O + Nicotinamide adenine dinucleotide → L-Glutamate + H+ + Nicotinamide adenine dinucleotide - reduced in the cytosol. 1-pyrroline-5-carboxylate dehydrogenase (EC 1.5.1.12), no gene assigned.
- H2O + Nicotinamide adenine dinucleotide + N2-Succinyl-L-glutamate 5-semialdehyde → 2 H+ + Nicotinamide adenine dinucleotide - reduced + N2-Succinyl-L-glutamate in the cytosol. Succinylglutamic semialdehyde dehydrogenase (EC 1.2.1.71), no gene assigned.
- H2O + N2-Succinyl-L-glutamate → L-Glutamate + Succinate in the cytosol. Succinylglutamate desuccinylase (EC 3.5.1.96), no gene assigned.
- S-Adenosyl-L-methionine + H+ → S-Adenosylmethioninamine + CO2 in the cytosol. Adenosylmethionine decarboxylase (EC 4.1.1.50), encoded by WP_025368852.1.
- S-Adenosylmethioninamine + Putrescine → 5-Methylthioadenosine + H+ + Spermidine in the cytosol. Spermidine synthase (EC 2.5.1.16), encoded by WP_025368853.1.
- 5-Methylthioadenosine + H2O → 5-Methylthio-D-ribose + Adenine in the cytosol. Methylthioadenosine nucleosidase (EC 3.2.2.9), encoded by WP_025368854.1.
- H2O + L-Prolinylglycine → Glycine + L-Proline in the cytosol. Aminopeptidase (pro-gly), encoded by WP_044006137.1.
- 2 ATP + L-Glutamine + H2O + Bicarbonate → 2 ADP + Carbamoyl phosphate + L-Glutamate + 2 H+ + Phosphate in the cytosol. Carbamoyl-phosphate synthase (glutamine-hydrolysing) (EC 6.3.5.5), encoded by WP_025368791.1 or WP_025384571.1 or (WP_025368791.1 and WP_025384571.1).